N(7)-methylguanine-tRNA biosynthesis in Crocosphaera subtropica ATCC 51142

Class: tRNA modification. Proteins placed by automatic annotation (unreviewed entries).

Member: tRNA (guanine(46)-N(7))-methyltransferase (EC 2.1.1.33). Genes: trmB (cce_0790, B1WR83)
  guanosine(46) in tRNA + S-adenosyl-L-methionine = N(7)-methylguanosine(46) in tRNA + S-adenosyl-L-homocysteine [RHEA:42708]
